Cell division > meiotic recombination > meiotic initiation > chromosome axis protein (ASY4)
Chenopodium quinoa, MapMan bin assignment (MapMan store resource 546)

Identifier: 13.3.1.6
Parent bin: Cell division > meiotic recombination > meiotic initiation

Genes assigned to this bin (2):
- aur62014816-ra
- aur62017011-ra
